# Benzoate degradation - Cellvibrio japonicus
KEGG pathway cja00362
Organism: Cellvibrio japonicus (Prokaryotes > Bacteria > other Gammaproteobacteria > Cellvibrio)
Genes are placed on KEGG's reference pathway by orthology. The organism may not use every step.
Class: Metabolism > Xenobiotics biodegradation and metabolism

Reactions
Acetaldehyde <=> Acetyl-CoA. Acetaldehyde + CoA + NAD+ <=> Acetyl-CoA + NADH + H+ (R00228, EC 1.2.1.10). Catalysed by acetaldehyde/propanal dehydrogenase: nahO (CJA_1528).
3-Oxoadipyl-CoA => Succinyl-CoA + Acetyl-CoA. Succinyl-CoA + Acetyl-CoA <=> CoA + 3-Oxoadipyl-CoA (R00829, EC 2.3.1.16). Catalysed by acetyl-CoA acyltransferase: fadA (CJA_1693).
3-Oxopimeloyl-CoA => Glutaryl-CoA. 3-Oxopimeloyl-CoA + CoA <=> Glutaryl-CoA + Acetyl-CoA (R05586, EC 2.3.1.16). Catalysed by acetyl-CoA acyltransferase: fadA.
Acetoacetyl-CoA => Acetyl-CoA. 2 Acetyl-CoA <=> CoA + Acetoacetyl-CoA (R00238, EC 2.3.1.16). Catalysed by acetyl-CoA acyltransferase: fadA.
Glutaconyl-1-CoA => Crotonoyl-CoA. Glutaconyl-1-CoA <=> Crotonoyl-CoA + CO2 (R03028, EC 1.3.8.6, 7.2.4.5). Catalysed by carboxybiotin decarboxylase: CJA_2758.

Compounds on the reference map, across all species
Pyruvate; Acetyl-CoA; Oxaloacetate; Acetaldehyde; Catechol; Succinyl-CoA; Phenol; 4-Hydroxybenzoate; Benzoate; 2,3-Dihydroxybenzoate; 3,4-Dihydroxybenzoate; Acetoacetyl-CoA; Benzoyl-CoA; Glutaryl-CoA; Hydroquinone; 3-Hydroxybenzoate; 2-Hydroxy-2,4-pentadienoate; 2,5-Dihydroxybenzoate; 2-Hydroxymuconate semialdehyde; 3-Oxoadipate; Crotonoyl-CoA; Pimeloyl-CoA; (S)-3-Hydroxybutanoyl-CoA; 3-Carboxy-cis,cis-muconate; 2-Carboxy-2,5-dihydro-5-oxofuran-2-acetate; Benzene; Resorcinol; 2-Maleylacetate; 3-Oxoadipyl-CoA; Glutaconyl-1-CoA; cis,cis-Muconate; 2-Hydroxymuconate; 4-Methoxybenzoate; Benzene-1,2,4-triol; 4-Hydroxybenzoyl-CoA; gamma-Oxalocrotonate; 2-Oxo-2,3-dihydrofuran-5-acetate; 4-Hydroxy-2-oxopentanoate; 2-Pyrone-4,6-dicarboxylate; 3-Hydroxy-cis,cis-muconate; 4-Oxocyclohexanecarboxylate; cis-1,2-Dihydrobenzene-1,2-diol; 4-Carboxy-4-hydroxy-2-oxoadipate; (1E,3E)-4-Hydroxybuta-1,3-diene-1,2,4-tricarboxylate; trans-4-Hydroxycyclohexanecarboxylate; (1E)-4-Oxobut-1-ene-1,2,4-tricarboxylate; 3-Carboxy-2-hydroxymuconate semialdehyde; 4-Carboxy-2-hydroxymuconate semialdehyde; 3-Carboxy-2,5-dihydro-5-oxofuran-2-acetate; 2-Hydroxy-2-hydropyrone-4,6-dicarboxylate; Parapyruvate; 4-Methylene-2-oxoglutarate; (1R,6S)-1,6-Dihydroxycyclohexa-2,4-diene-1-carboxylate; Cyclohexa-1,5-diene-1-carbonyl-CoA; 2-Aminobenzenesulfonate; 3-Sulfocatechol; 3-Hydroxypimeloyl-CoA; 3-Oxopimeloyl-CoA; 6-Carboxyhex-2-enoyl-CoA; 6-Hydroxycyclohex-1-ene-1-carbonyl-CoA; Cyclohexa-2,5-diene-1-carbonyl-CoA; Cyclohexa-1,4-diene-1-carbonyl-CoA; Cyclohex-1-ene-1-carbonyl-CoA; 2-Hydroxycyclohexane-1-carbonyl-CoA; 2-Oxocyclohexane-1-carbonyl-CoA; 6-Oxocyclohex-1-ene-1-carbonyl-CoA; Cyclohexane-1-carboxylate; Cyclohexane-1-carbonyl-CoA; 5-Carboxy-2-pentenoyl-CoA; (S)-5-Oxo-2,5-dihydrofuran-2-acetate; 3,4-Didehydroadipyl-CoA; 3,4-Didehydroadipyl-CoA semialdehyde; 2,3-Epoxy-2,3-dihydrobenzoyl-CoA; 2,6-Dihydroxybenzoate; cis-4-Hydroxycyclohexane-1-carboxylate; 4-Oxocyclohex-2-ene-1-carboxylate; 4-Oxocyclohex-2,5-dienecarboxylate

Related pathways
Glycolysis / Gluconeogenesis; Citrate cycle (TCA cycle); Tyrosine metabolism; Phenylalanine metabolism; Chlorocyclohexane and chlorobenzene degradation; Aminobenzoate degradation; Folate biosynthesis
